A KEGG organism pathway
Organism: Zymomonas mobilis subsp. mobilis CP4 = NRRL B-14023 (Prokaryotes > Bacteria > Alphaproteobacteria > Zymomonas)
The steps and any description are KEGG's general ones. This genome's genes are matched to them by orthology.

Reactions:
* di-trans,poly-cis-Undecaprenyl diphosphate => di-trans,poly-cis-Undecaprenyl phosphate. di-trans,poly-cis-Undecaprenyl diphosphate + H2O <=> di-trans,poly-cis-Undecaprenyl phosphate + Orthophosphate (R05627, EC 3.6.1.27). Catalysed by undecaprenyl-diphosphatase: ZCP4_0214.

The pathway described above: Teichoic acid biosynthesis - Zymomonas mobilis subsp. mobilis CP4 = NRRL B-14023
KEGG pathway zmi00552
Class: Metabolism > Glycan biosynthesis and metabolism
